# Cell cycle organisation > DNA replication > initiation > GINS DNA replication fork maintenance complex > component PSF1

Organism: Micromonas commoda
Source: MapMan bin assignment (PLAZA 5.0)

Genes assigned to this bin (1):
- MCO12G383

Identifier: 13.2.2.5.1
Parent bin: Cell cycle organisation > DNA replication > initiation > GINS DNA replication fork maintenance complex
